Peptidoglycan biosynthesis in Enterococcus timonensis
Subsystem of 1852364.3 (emmamglass/ProbioticsAndWomensHealth), a genome-scale metabolic model of Enterococcus timonensis. It holds 7 reactions and 8 genes.
The model file names no subsystems; reactions are grouped by the subsystem or pathway that their identifiers have in BiGG, VMH, KEGG or MetaCyc, so a group may be only a fragment of its pathway.
Identifiers like esg:EsVE80_02750 are KEGG genes, often of other species, which seem to stand in for this genome's matching genes.

reaction | equation | compartment | EC | gene rule | PMID
Undecaprenyl-diphosphate phosphohydrolase | Bactoprenyl diphosphate + H2O -> Phosphate + 2 H+ + Undecaprenylphosphate | cytosol | 3.6.1.27 | esg:EsVE80_02750 or edu:LIU_07210 | -
Udpmurac(Oyl-L-Ala-D-Gamma-Glu-L-Lys-D-Ala-D-Ala):Undecaprenyl-Phosphate Phospho-N-Acetylmuramoyl-Pentapeptide-Transferase | Undecaprenylphosphate + UDPMurAc(oyl-L-Ala-D-gamma-Glu-L-Lys-D-Ala-D-Ala) <-> MurAc(oyl-L-Ala-D-gamma-Glu-L-Lys-D-Ala-D-Ala)-diphospho- undecaprenol + UMP | cytosol | 2.7.8.13 | edu:LIU_05220 | -
Udp-N-Acetylmuramoyl-L-Alanyl-Gamma-D-Glutamyl-Meso-2,6-Diaminopimeloyl-D-Alanyl-D-Alanine:Undecaprenyl-Phosphate Phospho-N-Acetylmuramoyl-Pentapeptide-Transferase | Undecaprenylphosphate + UDP-N-acetylmuramoyl-L-alanyl-D-glutamyl-6-carboxy-L-lysyl-D-alanyl- D-alanine <-> Undecaprenyl-diphospho-N-acetylmuramoyl-L-alanyl-D-glutamyl-meso-2-6-diaminopimeloyl-D-alanyl-D-alanine + UMP | cytosol | 2.7.8.13 | edu:LIU_05220 | -
Udp-N-Acetyl-D-Glucosamine:Undecaprenyl-Diphospho-N-Acetylmuramoyl-L-Alanyl-Gamma-D-Glutamyl-Meso-2,6-Diaminopimeloyl-D-Alanyl-D-Alanine 4-Beta-N-Acetylglucosaminlytransferase | Undecaprenyl-diphospho-N-acetylmuramoyl-L-alanyl-D-glutamyl-meso-2-6-diaminopimeloyl-D-alanyl-D-alanine + UDP-N-acetylglucosamine <-> Undecaprenyl-diphospho-N-acetylmuramoyl--N-acetylglucosamine-L-ala-D-glu-meso-2-6-diaminopimeloyl-D-ala-D-ala + UDP | cytosol | 2.4.1.227 | tkr:C7K43_00440 | -
Udp-N-Acetyl-D-Glucosamine:N-Acetyl-Alpha-D-Muramyl(Oyl-L-Ala-Gamma-D-Glu-L-Lys-D-Ala-D-Ala)-Diphosphoundecaprenol 4-Beta-N-Acetylglucosaminlytransferase | UDP-N-acetylglucosamine + MurAc(oyl-L-Ala-D-gamma-Glu-L-Lys-D-Ala-D-Ala)-diphospho- undecaprenol <-> Undecaprenyl-diphospho-N-acetylmuramoyl-(N-acetylglucosamine)-L-alanyl-gamma-D-glutamyl-L-lysyl-D-alanyl-D-alanine + UDP | cytosol | 2.4.1.227 | tkr:C7K43_00440 | -
Udp-N-Acetylmuramoyl-L-Alanyl-D-Glutamate:L-Lysine Gamma-Ligase (Adp-Forming) | ATP + L-Lysine + UDP-N-acetylmuramoyl-L-alanyl-D-glutamate -> UDP-N-acetylmuramoyl-L-alanyl-D-glutamyl-L-lysine + ADP + Phosphate + H+ | cytosol | 6.3.2.7 | ess:ATZ33_15015 | -
Udp-N-Acetylmuramoyl-L-Alanyl-D-Glutamyl-L-Lysine:Alanyl-D-Alanine Ligase (Adp-Forming) | UDP-N-acetylmuramoyl-L-alanyl-D-glutamyl-L-lysine + ATP + Ala-Ala <-> UDP-N-acetylmuramoyl-L-alanyl-D-glutamyl-L-lysyl-D-alanyl-D-alanine + ADP + Phosphate + H+ | cytosol | 6.3.2.10 | halk:CUU95_12670 or ess:ATZ33_16420 or slac:SKTS_14590 | -

Genes: halk:CUU95_12670, ess:ATZ33_16420, slac:SKTS_14590, edu:LIU_05220, tkr:C7K43_00440, esg:EsVE80_02750, edu:LIU_07210, ess:ATZ33_15015